EMBL GEMs Thermanaerovibrio acidaminovorans DSM 6589: Amino Acid Metabolism
Organism: Thermanaerovibrio acidaminovorans DSM 6589
3 reactions and 4 genes.
The model file names no subsystems; reactions are grouped by the subsystem or pathway that their identifiers have in BiGG, VMH, KEGG or MetaCyc, so a group may be only a fragment of its pathway.

1. L-alanine dehydrogenase, EC 1.4.1.1
   L-Alanine + H2O + NAD+ => H+ + NADH + Ammonium + Pyruvate  (cytosol)
   Genes: YP_003317645.1

2. Pyridoxal-5-phosphate synthase
   Glyceraldehyde 3-phosphate + L-Glutamine + Alpha-D-Ribose 5-phosphate => L-Glutamate + H+ + 3 H2O + Phosphate + Pyridoxal 5'-phosphate  (cytosol)
   Genes: YP_003317083.1 and YP_003317084.1

3. Ornithine transacetylase, EC 2.3.1.35
   N2-Acetyl-L-ornithine + L-Glutamate <=> N-Acetyl-L-glutamate + Ornithine  (cytosol)
   Genes: YP_003317943.1

Genes: YP_003317645.1, YP_003317943.1, YP_003317083.1, YP_003317084.1